Transport, Outer Membrane in Corynebacterium glyciniphilum AJ 3170
Subsystem of EMBL GEMs Corynebacterium glyciniphilum AJ 3170, a genome-scale metabolic model of Corynebacterium glyciniphilum AJ 3170. It holds 10 reactions and 1 gene.
The model file names no subsystems; reactions are grouped by the subsystem or pathway that their identifiers have in BiGG, VMH, KEGG or MetaCyc, so a group may be only a fragment of its pathway.

1. 4-Hydroxybenzoate transport (extracellular)
   4-Hydroxybenzoate [extracellular space] <=> 4-Hydroxybenzoate [periplasm]

2. Arsenate transporter (extracellular to periplasm)
   Arsenate [extracellular space] <=> Arsenate [periplasm]

3. Benzoate transport via diffusion (extracellular to periplasm)
   Benzoate [extracellular space] <=> Benzoate [periplasm]

4. Catechol transport via diffusion  extracellular to periplasm
   Catechol [extracellular space] <=> Catechol [periplasm]

5. Hexadecanoate transport via facilitated irreversible diffusion (extracellular to periplasm)
   Hexadecanoate (n-C16:0) [extracellular space] => Hexadecanoate (n-C16:0) [periplasm]

6. 4-hydroxyphenylacetate transport via diffusion (extracellular to periplasm)
   4-Hydroxyphenylacetate [extracellular space] <=> 4-Hydroxyphenylacetate [periplasm]
   Genes: WP_038549279.1

7. Octadecenoate (n-C18:1) transport via facilitated irreversible diffusion (extracellular to periplasm)
   Octadecenoate (n-C18:1) [extracellular space] => Octadecenoate (n-C18:1) [periplasm]

8. Protoheme transport irreversible out via diffusion (periplasm to extracellular)
   Protoheme [periplasm] => Protoheme [extracellular space]

9. Salmochelin S4 Fe III transport via ton system extracellular
   H+ [periplasm] + Salmochelin-S4-Fe-III [extracellular space] => H+ [cytosol] + Salmochelin-S4-Fe-III [periplasm]

10. Vanillate transport via diffusion  extracellular to periplasm
   Vanillate [extracellular space] <=> Vanillate [periplasm]